Organism: Hordeum vulgare
Source: MapMan bin assignment (PLAZA 5.0)

Genes assigned to this bin (1):
- Horvu_MOREX_5H01G200500

MapMan bin: Protein biosynthesis > ribosome biogenesis > small ribosomal subunit (SSU) > SSU processome > pre-40S ribosomal subunit nuclear assembly > UtpC module > assembly factor (UTP22)
Identifier: 17.1.3.2.1.4.1
Parent bin: Protein biosynthesis > ribosome biogenesis > small ribosomal subunit (SSU) > SSU processome > pre-40S ribosomal subunit nuclear assembly > UtpC module
